Organism: Canis familiaris

Inferred computationally, by protein orthology, from the curated human pathway; names of forms and residue numbers follow that pathway's proteins.

Steps (the source gives no order):

Step 1: RNASEL cleaves cellular ssRNA
Inputs: ssRNA
Outputs: RNA fragment with 2'-3' cyclic phosphate
Location: cytosol
Catalysed by: RNASEL:2'-5' oligoadenylate, RNA endonuclease activity
Where:
  RNASEL:2'-5' oligoadenylate = complex of 2'-5' oligoadenylate, 2 RNASEL
PMID: 6165080, 9351818, 6190010, 6162102, 6164990, 24697205, 24500209, 24570368, 17653195, 22875977, 9294150, 23084743, 7876164

Step 2: ABCE1 binds RNASEL
Inputs: ABCE1 + RNASEL
Outputs: ABCE1:RNASEL
Location: cytosol
Where:
  ABCE1:RNASEL = complex of ABCE1, RNASEL
PMID: 27314749, 15604285, 9847332, 15277527, 11265282, 25070080, 16421098, 11585831, 7539425, 9660177, 20062004

Step 3: PDE12 cleaves 2'-5' oligoadenylates
Inputs: H2O + 2'-5' oligoadenylate
Outputs: H+ + ATP + AMP
Location: cytosol
Catalysed by: PDE12, poly(A)-specific ribonuclease activity (EC 3.1.13.4)
PMID: 24987090, 28003490, 24905202, 26055709, 15231837, 22704621, 21245038, 21666256, 17653195, 23878220, 27025250, 25878106, 26757803, 25816776

Genes (3): ABCE1, PDE12, RNASEL

Pathway: OAS antiviral response
Reactome R-CFA-8983711; GO: defense response to virus (GO:0051607)

Part of: Antiviral mechanism by IFN-stimulated genes

PMID: 24578532, 6165080, 21142819, 272640, 18575461, 24462203, 6162102, 19075243, 24500209, 19923450, 7680958, 17150764, 25676874, 12080145